A KEGG organism pathway
Organism: Candidatus Electrothrix scaldis (Prokaryotes > Bacteria > Thermodesulfobacteriota > Electrothrix)
Genes are placed on KEGG's reference pathway by orthology. The organism may not use every step.

Reactions:
- UDP-N-acetyl-alpha-D-glucosamine => UDP-N-acetyl-3-(1-carboxyvinyl)-D-glucosamine. Phosphoenolpyruvate + UDP-N-acetyl-alpha-D-glucosamine <=> UDP-N-acetyl-3-(1-carboxyvinyl)-D-glucosamine + Orthophosphate (R00660, EC 2.5.1.7). Catalysed by UDP-N-acetylglucosamine 1-carboxyvinyltransferase: murA (SD837_10665).
- UDP-N-acetyl-3-(1-carboxyvinyl)-D-glucosamine => UDP-N-acetylmuramate. UDP-N-acetylmuramate + NAD+ <=> UDP-N-acetyl-3-(1-carboxyvinyl)-D-glucosamine + NADH + H+ (R03191, EC 1.3.1.98). Catalysed by UDP-N-acetylmuramate dehydrogenase: murB (SD837_01315).
- UDP-N-acetylmuramate => UDP-N-acetylmuramoyl-L-alanine. ATP + UDP-N-acetylmuramate + L-Alanine <=> ADP + Orthophosphate + UDP-N-acetylmuramoyl-L-alanine (R03193, EC 6.3.2.8). Catalysed by UDP-N-acetylmuramate--alanine ligase: murC (SD837_01320).
- UDP-N-acetylmuramoyl-L-alanine => UDP-N-acetylmuramoyl-L-alanyl-D-glutamate. ATP + UDP-N-acetylmuramoyl-L-alanine + D-Glutamate <=> ADP + Orthophosphate + UDP-N-acetylmuramoyl-L-alanyl-D-glutamate (R02783, EC 6.3.2.9). Catalysed by UDP-N-acetylmuramoylalanine--D-glutamate ligase: murD (SD837_01335).
- UDPMurNAc(oyl-L-Ala-D-gamma-Glu-L-Lys-D-Ala-D-Ala) + di-trans,poly-cis-Undecaprenyl phosphate => MurAc(oyl-L-Ala-D-gamma-Glu-L-Lys-D-Ala-D-Ala)-diphospho-undecaprenol. UDPMurNAc(oyl-L-Ala-D-gamma-Glu-L-Lys-D-Ala-D-Ala) + di-trans,poly-cis-Undecaprenyl phosphate <=> UMP + MurAc(oyl-L-Ala-D-gamma-Glu-L-Lys-D-Ala-D-Ala)-diphospho-undecaprenol (R05629, EC 2.7.8.13). Catalysed by phospho-N-acetylmuramoyl-pentapeptide-transferase: mraY (SD837_01375).
- MurAc(oyl-L-Ala-D-gamma-Glu-L-Lys-D-Ala-D-Ala)-diphospho-undecaprenol => Undecaprenyl-diphospho-N-acetylmuramoyl-(N-acetylglucosamine)-L-alanyl-gamma-D-glutamyl-L-lysyl-D-alanyl-D-alanine. MurAc(oyl-L-Ala-D-gamma-Glu-L-Lys-D-Ala-D-Ala)-diphospho-undecaprenol + UDP-N-acetyl-alpha-D-glucosamine <=> Undecaprenyl-diphospho-N-acetylmuramoyl-(N-acetylglucosamine)-L-alanyl-gamma-D-glutamyl-L-lysyl-D-alanyl-D-alanine + UDP (R05662, EC 2.4.1.227). Catalysed by UDP-N-acetylglucosamine--N-acetylmuramyl-(pentapeptide) pyrophosphoryl-undecaprenol N-acetylglucosamine transferase: murG (SD837_01325).
- UDP-N-acetylmuramoyl-L-alanyl-D-glutamate => UDP-N-acetylmuramoyl-L-alanyl-gamma-D-glutamyl-meso-2,6-diaminopimelate. ATP + UDP-N-acetylmuramoyl-L-alanyl-D-glutamate + meso-2,6-Diaminoheptanedioate <=> ADP + Orthophosphate + UDP-N-acetylmuramoyl-L-alanyl-gamma-D-glutamyl-meso-2,6-diaminopimelate (R02788, EC 6.3.2.13). Catalysed by UDP-N-acetylmuramoyl-L-alanyl-D-glutamate--2,6-diaminopimelate ligase: SD837_10800; MurE/MurF fusion protein: SD837_01380.
- UDP-N-acetylmuramoyl-L-alanyl-gamma-D-glutamyl-meso-2,6-diaminopimelate + D-Alanyl-D-alanine => UDP-N-acetylmuramoyl-L-alanyl-D-glutamyl-6-carboxy-L-lysyl-D-alanyl-D-alanine. ATP + UDP-N-acetylmuramoyl-L-alanyl-gamma-D-glutamyl-meso-2,6-diaminopimelate + D-Alanyl-D-alanine <=> ADP + Orthophosphate + UDP-N-acetylmuramoyl-L-alanyl-D-glutamyl-6-carboxy-L-lysyl-D-alanyl-D-alanine (R04617, EC 6.3.2.10). Catalysed by MurE/MurF fusion protein: SD837_01380.
- UDP-N-acetylmuramoyl-L-alanyl-D-glutamyl-6-carboxy-L-lysyl-D-alanyl-D-alanine + di-trans,poly-cis-Undecaprenyl phosphate => Undecaprenyl-diphospho-N-acetylmuramoyl-L-alanyl-D-glutamyl-meso-2,6-diaminopimeloyl-D-alanyl-D-alanine. UDP-N-acetylmuramoyl-L-alanyl-D-glutamyl-6-carboxy-L-lysyl-D-alanyl-D-alanine + di-trans,poly-cis-Undecaprenyl phosphate <=> UMP + Undecaprenyl-diphospho-N-acetylmuramoyl-L-alanyl-D-glutamyl-meso-2,6-diaminopimeloyl-D-alanyl-D-alanine (R05630, EC 2.7.8.13). Catalysed by phospho-N-acetylmuramoyl-pentapeptide-transferase: mraY.
- Undecaprenyl-diphospho-N-acetylmuramoyl-L-alanyl-D-glutamyl-meso-2,6-diaminopimeloyl-D-alanyl-D-alanine => Undecaprenyl-diphospho-N-acetylmuramoyl-(N-acetylglucosamine)-L-alanyl-D-glutamyl-meso-2,6-diaminopimeloyl-D-alanyl-D-alanine. Undecaprenyl-diphospho-N-acetylmuramoyl-L-alanyl-D-glutamyl-meso-2,6-diaminopimeloyl-D-alanyl-D-alanine + UDP-N-acetyl-alpha-D-glucosamine <=> Undecaprenyl-diphospho-N-acetylmuramoyl-(N-acetylglucosamine)-L-alanyl-D-glutamyl-meso-2,6-diaminopimeloyl-D-alanyl-D-alanine + UDP (R05032, EC 2.4.1.227). Catalysed by UDP-N-acetylglucosamine--N-acetylmuramyl-(pentapeptide) pyrophosphoryl-undecaprenol N-acetylglucosamine transferase: murG.
- UDP-N-acetyl-3-(1-carboxyvinyl)-D-glucosamine => UDP-N-acetylmuramate. UDP-N-acetylmuramate + NADP+ <=> UDP-N-acetyl-3-(1-carboxyvinyl)-D-glucosamine + NADPH + H+ (R03192, EC 1.3.1.98). Catalysed by UDP-N-acetylmuramate dehydrogenase: murB.
- D-Alanine <=> D-Alanyl-D-alanine. ATP + 2 D-Alanine <=> ADP + Orthophosphate + D-Alanyl-D-alanine (R01150, EC 6.3.2.4). Catalysed by D-alanine-D-alanine ligase: SD837_06575.
- trans,trans-Farnesyl diphosphate => di-trans,poly-cis-Undecaprenyl diphosphate. trans,trans-Farnesyl diphosphate + 8 Isopentenyl diphosphate <=> di-trans,poly-cis-Undecaprenyl diphosphate + 8 Diphosphate (R06447, EC 2.5.1.31). Catalysed by undecaprenyl diphosphate synthase: SD837_17220.
- di-trans,poly-cis-Undecaprenyl diphosphate => di-trans,poly-cis-Undecaprenyl phosphate. di-trans,poly-cis-Undecaprenyl diphosphate + H2O <=> di-trans,poly-cis-Undecaprenyl phosphate + Orthophosphate (R05627, EC 3.6.1.27). Catalysed by undecaprenyl-diphosphatase: uppP (SD837_06805).

Other genes on the map:
- pbpC (SD837_02605): (GenBank) penicillin-binding protein 1C [K05367; EC 2.4.99.28]
- rodA (SD837_20050): (GenBank) rod shape-determining protein RodA [K05837; EC 2.4.99.28]
- mrdA (SD837_20045): (GenBank) penicillin-binding protein 2 [K05515; EC 3.4.16.4]
- SD837_01385: hypothetical protein [K08384]
- SD837_18360: serine hydrolase [K07258; EC 3.4.16.4]
- SD837_06965: D-alanyl-D-alanine carboxypeptidase [K07259; EC 3.4.16.4, 3.4.21.-]

Name of this pathway: Peptidoglycan biosynthesis - Candidatus Electrothrix scaldis
KEGG pathway esd00550
Class: Metabolism > Glycan biosynthesis and metabolism

Peptidoglycan is a macromolecule made of long aminosugar strands cross-linked by short peptides. It forms the cell wall in bacteria surrounding the cytoplasmic membrane. The glycan strands are typically comprised of repeating N-acetylglucosamine (GlcNAc) and N-acetylmuramic acid (MurNAc) disaccharides. Each MurNAc is linked to a peptide of three to five amino acid residues. Disaccharide subunits are first assembled on the cytoplasmic side of the bacterial membrane on a polyisoprenoid anchor (lipid I and II). Polymerization of disaccharide subunits by transglycosylases and cross-linking of glycan strands by transpeptidases occur on the other side of the membrane. Bacterial cell wall biosynthesis inhibitors form a major class of antibiotics.
